MapMan bin: Protein biosynthesis > organelle machinery > plastidial ribosome biogenesis > large ribosomal subunit proteome > component bL17c
Species: Glycine max
Database: MapMan bin assignment (MapMan store resource 533)
Identifier: 17.6.2.2.15
Parent bin: Protein biosynthesis > organelle machinery > plastidial ribosome biogenesis > large ribosomal subunit proteome

Genes assigned to this bin (2):
- LOC100500099 (uncharacterized LOC100500099)
- LOC100779016 (50S ribosomal protein L17, chloroplastic)
